Gluconeogenesis in secondary endosymbiont of Ctenarytaina eucalypti

Class: Carbohydrate biosynthesis. Proteins placed by automatic annotation (unreviewed entries).

Member: glucose-6-phosphate isomerase (EC 5.3.1.9). Genes: pgi (A359_05610, J3YS44)
  alpha-D-glucose 6-phosphate = beta-D-fructose 6-phosphate [RHEA:11816]
Member: triose-phosphate isomerase (EC 5.3.1.1). Genes: tpiA (A359_07110, J3TXT7)
  D-glyceraldehyde 3-phosphate = dihydroxyacetone phosphate [RHEA:18585]
